AGORA2 Enterococcus faecalis ERR2221341: Pyrimidine synthesis
Organism: Enterococcus faecalis ERR2221341
23 reactions and 17 genes.

1. Carbamoyl-Phosphate Synthase (Glutamine-Hydrolysing), EC 6.3.5.5
   2 ATP + L-glutamine + H2O + Bicarbonate => 2 ADP + Carbamoyl phosphate + L-glutamate + 2 H+ + phosphate  (cytosol)
   Genes: ERR2221341.contigs.RAST.CDS.2287 and ERR2221341.contigs.RAST.CDS.2286

2. aspartate carbamoyltransferase, EC 2.1.3.2
   L-aspartate + Carbamoyl phosphate => N-Carbamoyl-L-aspartate + H+ + phosphate  (cytosol)
   Genes: ERR2221341.contigs.RAST.CDS.2289

3. Dihydroorotase, EC 3.5.2.3
   (S)-dihydroorotate + H2O <=> N-Carbamoyl-L-aspartate + H+  (cytosol)
   Genes: ERR2221341.contigs.RAST.CDS.2288

4. CTP Synthase (Glutamine), EC 6.3.4.2
   ATP + L-glutamine + H2O + UTP => ADP + CTP + L-glutamate + 2 H+ + phosphate  (cytosol)
   Genes: ERR2221341.contigs.RAST.CDS.1801

5. dihydoorotic acid dehydrogenase (quinone8), EC 1.3.5.2
   (S)-dihydroorotate + Ubiquinone-8 => Orotate + Ubiquinol-8  (cytosol)
   Genes: (ERR2221341.contigs.RAST.CDS.2284 or ERR2221341.contigs.RAST.CDS.533) and ERR2221341.contigs.RAST.CDS.2285

6. Orotidine-5-phosphate pyrophosphate phosphoribosyltransferase, EC 2.4.2.10
   Orotate + 5-Phospho-alpha-D-ribose 1-diphosphate => Orotidine 5-phosphate + Diphosphate  (cytosol)
   Genes: ERR2221341.contigs.RAST.CDS.2282

7. Orotidine-5-Phosphate Decarboxylase, EC 4.1.1.23
   H+ + Orotidine 5-phosphate => CO2 + UMP  (cytosol)
   Genes: ERR2221341.contigs.RAST.CDS.2283

8. dihydroorotic acid (menaquinone-8), EC 1.3.5.2
   (S)-dihydroorotate + Menaquinone 8 => Menaquinol 8 + Orotate  (cytosol)
   Genes: (ERR2221341.contigs.RAST.CDS.533 or ERR2221341.contigs.RAST.CDS.2284) and ERR2221341.contigs.RAST.CDS.2285

9. Uridine Kinase (ATP:Uridine), EC 2.7.1.213, 2.7.1.48
   ATP + Uridine => ADP + H+ + UMP  (cytosol)
   Genes: ERR2221341.contigs.RAST.CDS.322

10. cytidine kinase (dCTP:Cytidine), EC 2.7.1.48
   Cytidine + dCTP => CMP + dCDP + H+  (cytosol)
   Genes: ERR2221341.contigs.RAST.CDS.322

11. cytidine kinase (dUTP:Cytidine), EC 2.7.1.48
   Cytidine + dUTP => CMP + dUDP + H+  (cytosol)
   Genes: ERR2221341.contigs.RAST.CDS.322

12. cytidine kinase (dATP:Cytidine), EC 2.7.1.48
   Cytidine + dATP => CMP + dADP + H+  (cytosol)
   Genes: ERR2221341.contigs.RAST.CDS.322

13. cytidine kinase (dGTP:Cytidine), EC 2.7.1.48
   Cytidine + dGTP => CMP + dGDP + H+  (cytosol)
   Genes: ERR2221341.contigs.RAST.CDS.322

14. cytidine kinase (dTTP:Cytidine), EC 2.7.1.48
   Cytidine + dTTP => CMP + dTDP + H+  (cytosol)
   Genes: ERR2221341.contigs.RAST.CDS.322

15. uridine kinase (GTP:Uridine), EC 2.7.1.48
   GTP + Uridine => GDP + H+ + UMP  (cytosol)
   Genes: ERR2221341.contigs.RAST.CDS.322

16. uridine kinase (ITP:Uridine), EC 2.7.1.48
   ITP(3-) + Uridine => H+ + IDP(3-) + UMP  (cytosol)
   Genes: ERR2221341.contigs.RAST.CDS.322

17. uridine kinase (UTP:Uridine), EC 2.7.1.48
   Uridine + UTP => H+ + UDP + UMP  (cytosol)
   Genes: ERR2221341.contigs.RAST.CDS.322

18. uridine kinase (dCTP:Uridine), EC 2.7.1.48
   dCTP + Uridine => dCDP + H+ + UMP  (cytosol)
   Genes: ERR2221341.contigs.RAST.CDS.322

19. uridine kinase (dUTP:Uridine), EC 2.7.1.48
   dUTP + Uridine => dUDP + H+ + UMP  (cytosol)
   Genes: ERR2221341.contigs.RAST.CDS.322

20. uridine kinase (dATP:Uridine), EC 2.7.1.48
   dATP + Uridine => dADP + H+ + UMP  (cytosol)
   Genes: ERR2221341.contigs.RAST.CDS.322

21. uridine kinase (dGTP:Uridine), EC 2.7.1.48
   dGTP + Uridine => dGDP + H+ + UMP  (cytosol)
   Genes: ERR2221341.contigs.RAST.CDS.322

22. uridine kinase (dTTP:Uridine), EC 2.7.1.48
   dTTP + Uridine => dTDP + H+ + UMP  (cytosol)
   Genes: ERR2221341.contigs.RAST.CDS.322

23. yUMP synthetase, EC 4.2.1.70
   alpha-D-Ribose 5-phosphate + uracil <=> H2O + Pseudouridine 5-phosphate  (cytosol)
   Genes: ((ERR2221341.contigs.RAST.CDS.707 or ERR2221341.contigs.RAST.CDS.999) and ERR2221341.contigs.RAST.CDS.1943) or (ERR2221341.contigs.RAST.CDS.2117 and ERR2221341.contigs.RAST.CDS.2292 and unknown gene and ERR2221341.contigs.RAST.CDS.1330 and unknown genes